Triacylglycerol biosynthesis in Volvox carteri f. nagariensis

Class: Glycerolipid metabolism. Proteins placed by automatic annotation (unreviewed entries).

Other members. Genes: VOLCADRAFT_69078 (D8UHL1)
